One subsystem of KBase model GCF_000953435.1, a genome-scale metabolic model of Johnevansia muelleri (SeqCode): 3 reactions.
The model file names no subsystems; reactions are grouped by the subsystem or pathway that their identifiers have in BiGG, VMH, KEGG or MetaCyc, so a group may be only a fragment of its pathway.

1. Undecaprenyl-diphosphate phosphohydrolase, EC 3.6.1.27
   H2O + Bactoprenyl diphosphate -> Phosphate + 2 H+ + Undecaprenylphosphate  (cytosol)
   KEGG R05627

2. UDP-N-acetylmuramoyl-L-alanyl-gamma-D-glutamyl-meso-2,6-diaminopimeloyl-D-alanyl-D-alanine:undecaprenyl-phosphate phospho-N-acetylmuramoyl-pentapeptide-transferase, EC 2.7.8.13
   Undecaprenylphosphate + UDP-N-acetylmuramoyl-L-alanyl-D-glutamyl-6-carboxy-L-lysyl-D-alanyl- D-alanine -> UMP + Undecaprenyl-diphospho-N-acetylmuramoyl-L-alanyl-D-glutamyl-meso-2-6-diaminopimeloyl-D-alanyl-D-alanine  (cytosol)
   KEGG R05630

3. UDP-N-acetyl-D-glucosamine:undecaprenyl-diphospho-N-acetylmuramoyl-L-alanyl-gamma-D-glutamyl-meso-2,6-diaminopimeloyl-D-alanyl-D-alanine 4-beta-N-acetylglucosaminlytransferase, EC 2.4.1.227
   UDP-N-acetylglucosamine + Undecaprenyl-diphospho-N-acetylmuramoyl-L-alanyl-D-glutamyl-meso-2-6-diaminopimeloyl-D-alanyl-D-alanine -> UDP + Undecaprenyl-diphospho-N-acetylmuramoyl--N-acetylglucosamine-L-ala-D-glu-meso-2-6-diaminopimeloyl-D-ala-D-ala  (cytosol)
   KEGG R05032

Subsystem: Peptidoglycan biosynthesis